Menaquinone biosynthesis in Zhongshania aliphaticivorans

Class: Quinol/quinone metabolism. Proteins placed by automatic annotation (unreviewed entries).

Sub-pathway: menaquinol from 1,4-dihydroxy-2-naphthoate
Step 2 of 2: demethylmenaquinone methyltransferase (EC 2.1.1.163); 2-methoxy-6-polyprenyl-1,4-benzoquinol methylase (EC 2.1.1.201). Genes: ubiE_1 (IHBHHGIJ_00440, A0A5S9N2U6)
  a 2-demethylmenaquinol + S-adenosyl-L-methionine = a menaquinol + S-adenosyl-L-homocysteine + H(+) [RHEA:42640]
  a 2-methoxy-6-(all-trans-polyprenyl)benzene-1,4-diol + S-adenosyl-L-methionine = a 5-methoxy-2-methyl-3-(all-trans-polyprenyl)benzene-1,4-diol + S-adenosyl-L-homocysteine + H(+) [RHEA:28286]
